Organism: Chenopodium quinoa
Source: MapMan bin assignment (PLAZA 5.0)

Genes assigned to this bin (5):
AUR62010700 LOC110691264 AUR62018873 LOC110702259 AUR62007140

MapMan bin: RNA biosynthesis > transcriptional regulation > AP2/ERF  transcription factor superfamily > transcription factor (AP2-RAV)
Identifier: 15.5.7.5
Parent bin: RNA biosynthesis > transcriptional regulation > AP2/ERF  transcription factor superfamily
